A KEGG organism pathway
Organism: Meleagris gallopavo (turkey) (Eukaryotes > Animals > Birds > Galliformes)
Genes are placed on KEGG's reference pathway by orthology. The organism may not use every step.

Genes:
- DNTT (100541055): DNA nucleotidylexotransferase [K00977; EC 2.7.7.31]
- POLL (100545174): DNA polymerase lambda isoform X1 [K03512; EC 2.7.7.7, 4.2.99.-]
- FEN1 (100544808): flap endonuclease 1 [K04799; EC 3.1.-.-]
- PRKDC (100546550): LOW QUALITY PROTEIN: DNA-dependent protein kinase catalytic subunit [K06642; EC 2.7.11.1]
- LIG4 (100551140): DNA ligase 4 [K10777; EC 6.5.1.1]
- MRE11 (100547823): double-strand break repair protein MRE11 isoform X1 [K10865]
- RAD50 (100549534): DNA repair protein RAD50 isoform X2 [K10866; EC 3.6.-.-]
- XRCC6 (100544942): X-ray repair cross-complementing protein 6 isoform X1 [K10884]
- XRCC5 (100543522): ATP-dependent DNA helicase 2 subunit 2 [K10885]
- XRCC4 (104915276): DNA-repair protein XRCC4 [K10886]
- DCLRE1C (100550168): DNA cross-link repair 1C protein [K10887; EC 3.1.-.-]
- 104911759: non-homologous end-joining factor 1 [K10980]

The pathway described above: Non-homologous end-joining - Meleagris gallopavo (turkey)
KEGG pathway mgp03450
Class: Genetic Information Processing > Replication and repair
